LPS core biosynthesis in Bizionia myxarmorum

Class: Bacterial outer membrane biogenesis. Proteins placed by automatic annotation (unreviewed entries).

Member: lipid IVA 3-deoxy-D-manno-octulosonic acid transferase (EC 2.4.99.12). Genes: ES674_00505 (A0A5D0RHA8)
  lipid IVA (E. coli) + CMP-3-deoxy-beta-D-manno-octulosonate = alpha-Kdo-(2->6)-lipid IVA (E. coli) + CMP + H(+) [RHEA:28066]
